Organism: Nocardioides eburneiflavus. Proteins placed by automatic annotation (unreviewed entries).

Sub-pathway: UMP from uracil
Step 1 of 1: uracil phosphoribosyltransferase (EC 2.4.2.9). Genes: upp (EXE59_03260, A0A4Z1C2M7)
  UMP + diphosphate = 5-phospho-alpha-D-ribose 1-diphosphate + uracil [RHEA:13017]

Pathway: UMP biosynthesis via salvage pathway (pyrimidine metabolism) in Nocardioides eburneiflavus.
